MapMan bin: Protein modification > phosphorylation > AGC protein kinase superfamily > protein kinase (MAST)
Species: Zostera marina
Database: MapMan bin assignment (PLAZA 5.0)
Identifier: 18.4.6.1
Parent bin: Protein modification > phosphorylation > AGC protein kinase superfamily

Genes assigned to this bin (3):
- Zosma05g24440
- Zosma05g00840
- Zosma03g35590
